moexipril pharmacokinetics pathway
Sus scrofa, Rat Genome Database Pathway Ontology annotations

The pathway of processing - absorption, distribution, metabolism or elimination - of moexipril, an ACE inhibitor. Genetic variations can result in changes in the availability of the drug.

Identifier: PW:0002164
Parent terms: is a ACE inhibitor pharmacokinetics pathway; is a moexipril drug pathway
Evidence codes: ISO sequence orthology

Genes annotated directly (1):
- ACE (angiotensin I converting enzyme): ISO from SMPDB
